Organism: Hansschlegelia zhihuaiae. Proteins placed by automatic annotation (unreviewed entries).

Sub-pathway: S-adenosyl-L-methionine from L-methionine
Step 1 of 1: methionine adenosyltransferase (EC 2.5.1.6). Genes: metK (EK403_11580, A0A4V1KJ66)
  L-methionine + ATP + H2O = S-adenosyl-L-methionine + phosphate + diphosphate [RHEA:21080]

Pathway: S-adenosyl-L-methionine biosynthesis (amino-acid biosynthesis) in Hansschlegelia zhihuaiae.
